Organism: Glycine max
Source: MapMan bin assignment (MapMan store resource 533)

Genes assigned to this bin (2):
- LOC100777422 (NAD(P)H-quinone oxidoreductase subunit N-like)
- LOC100811620 (NAD(P)H-quinone oxidoreductase subunit N, chloroplastic)

MapMan bin: Photosynthesis > photophosphorylation > chlororespiration > NADH dehydrogenase-like (NDH) complex > subcomplex A > component NdhN
Identifier: 1.1.8.1.2.7
Parent bin: Photosynthesis > photophosphorylation > chlororespiration > NADH dehydrogenase-like (NDH) complex > subcomplex A
